Pathway: Glycolysis / Gluconeogenesis - Borrelia coriaceae
KEGG pathway bcoi00010
Organism: Borrelia coriaceae (Prokaryotes > Bacteria > Spirochaetota > Borrelia)
The steps and any description are KEGG's general ones. This genome's genes are matched to them by orthology.
Class: Metabolism > Carbohydrate metabolism

Glycolysis is the process of converting glucose into pyruvate and generating small amounts of ATP (energy) and NADH (reducing power). It is a central pathway that produces important precursor metabolites: six-carbon compounds of glucose-6P and fructose-6P and three-carbon compounds of glycerone-P, glyceraldehyde-3P, glycerate-3P, phosphoenolpyruvate, and pyruvate. Acetyl-CoA, another important precursor metabolite, is produced by oxidative decarboxylation of pyruvate. When the enzyme genes of this pathway are examined in completely sequenced genomes, the reaction steps of three-carbon compounds from glycerone-P to pyruvate form a conserved core module, which is found in almost all organisms and which sometimes contains operon structures in bacterial genomes. Gluconeogenesis is a synthesis pathway of glucose from noncarbohydrate precursors. It is essentially a reversal of glycolysis with minor variations of alternative paths.

Glycolysis, core module involving three-carbon compounds (module M00002, complete in this genome)
(1) Glycerone phosphate <=> D-Glyceraldehyde 3-phosphate. D-Glyceraldehyde 3-phosphate <=> Glycerone phosphate (R01015, EC 5.3.1.1). Catalysed by triosephosphate isomerase (TIM): bcCo53_000054.
(2) D-Glyceraldehyde 3-phosphate <=> 3-Phospho-D-glyceroyl phosphate. D-Glyceraldehyde 3-phosphate + Orthophosphate + NAD+ <=> 3-Phospho-D-glyceroyl phosphate + NADH + H+ (R01061, EC 1.2.1.12). Catalysed by glyceraldehyde 3-phosphate dehydrogenase (phosphorylating): gap (bcCo53_000056).
(3) 3-Phospho-D-glyceroyl phosphate <=> 3-Phospho-D-glycerate. ATP + 3-Phospho-D-glycerate <=> ADP + 3-Phospho-D-glyceroyl phosphate (R01512, EC 2.7.2.3). Catalysed by phosphoglycerate kinase: bcCo53_000055.
(4) 3-Phospho-D-glycerate <=> 2-Phospho-D-glycerate. 2-Phospho-D-glycerate <=> 3-Phospho-D-glycerate (R01518, EC 5.4.2.11). Catalysed by 2,3-bisphosphoglycerate-dependent phosphoglycerate mutase: gpmA (bcCo53_000658).
(5) 2-Phospho-D-glycerate <=> Phosphoenolpyruvate. 2-Phospho-D-glycerate <=> Phosphoenolpyruvate + H2O (R00658, EC 4.2.1.11). Catalysed by enolase 1/2/3: eno (bcCo53_000332).
(6) Phosphoenolpyruvate => Pyruvate. ATP + Pyruvate <=> ADP + Phosphoenolpyruvate (R00200, EC 2.7.1.40). Catalysed by pyruvate kinase: pyk (bcCo53_000343).

Glycolysis (Embden-Meyerhof pathway), glucose => pyruvate (module M00001, partly present)
(1) alpha-D-Glucose => alpha-D-Glucose 6-phosphate. Reaction R01786 or R02189 or R09085. No gene is listed for this step.
(2) alpha-D-Glucose 6-phosphate <=> D-Fructose 6-phosphate (R13199, EC 5.3.1.9). Catalysed by glucose-6-phosphate isomerase: bcCo53_000733.
(3) D-Fructose 6-phosphate => D-Fructose 1,6-bisphosphate. ATP + D-Fructose 6-phosphate <=> ADP + D-Fructose 1,6-bisphosphate (R00756, EC 2.7.1.11). Catalysed by 6-phosphofructokinase 1: bcCo53_000730.
(4) D-Fructose 1,6-bisphosphate <=> Glycerone phosphate + D-Glyceraldehyde 3-phosphate (R01068, EC 4.1.2.13). Catalysed by fructose-bisphosphate aldolase, class II: fbaA (bcCo53_000439).
(5) Glycerone phosphate <=> D-Glyceraldehyde 3-phosphate. Reaction R01015 (bcCo53_000054), as in step 1 of module M00002.
(6) D-Glyceraldehyde 3-phosphate <=> 3-Phospho-D-glyceroyl phosphate. Reaction R01061 (gap), as in step 2 of module M00002.
(7) 3-Phospho-D-glyceroyl phosphate <=> 3-Phospho-D-glycerate. Reaction R01512 (bcCo53_000055), as in step 3 of module M00002.
(8) 3-Phospho-D-glycerate <=> 2-Phospho-D-glycerate. Reaction R01518 (gpmA), as in step 4 of module M00002.
(9) 2-Phospho-D-glycerate <=> Phosphoenolpyruvate. Reaction R00658 (eno), as in step 5 of module M00002.
(10) Phosphoenolpyruvate => Pyruvate. Reaction R00200 (pyk), as in step 6 of module M00002.

Further reactions
alpha-D-Glucose 6-phosphate <=> beta-D-Glucose 6-phosphate (R02739, EC 5.3.1.9). Catalysed by glucose-6-phosphate isomerase: bcCo53_000733.
alpha-D-Glucose 6-phosphate <=> beta-D-Fructose 6-phosphate (R02740, EC 5.3.1.9). Catalysed by glucose-6-phosphate isomerase: bcCo53_000733.
D-Fructose 6-phosphate <=> D-Fructose 1,6-bisphosphate. Diphosphate + D-Fructose 6-phosphate <=> Orthophosphate + D-Fructose 1,6-bisphosphate (R00764, EC 2.7.1.90). Catalysed by diphosphate-dependent phosphofructokinase: bcCo53_000021.
(S)-Lactate <=> Pyruvate. (S)-Lactate + NAD+ <=> Pyruvate + NADH + H+ (R00703, EC 1.1.1.27). Catalysed by L-lactate dehydrogenase: bcCo53_000085.
D-Glucose 1-phosphate <=> alpha-D-Glucose 6-phosphate (R00959, EC 5.4.2.2). Catalysed by phosphoglucomutase: bcCo53_001116.
D-Glucose => alpha-D-Glucose 6-phosphate. Protein N(pi)-phospho-L-histidine + D-Glucose <=> Protein histidine + alpha-D-Glucose 6-phosphate (R02738, EC 2.7.1.199). Catalysed by sugar PTS system EIIA component: crr (bcCo53_000558); maltose/glucose PTS system EIICB component: bcCo53_000114, bcCo53_000645, bcCo53_001578, bcCo53_001579.
Salicin => Salicin 6-phosphate. Protein N(pi)-phospho-L-histidine + Salicin <=> Protein histidine + Salicin 6-phosphate (R04394, EC 2.7.1.-). Catalysed by sugar PTS system EIIA component: crr.
Arbutin => Arbutin 6-phosphate. Protein N(pi)-phospho-L-histidine + Arbutin <=> Protein histidine + Arbutin 6-phosphate (R05132, EC 2.7.1.-). Catalysed by sugar PTS system EIIA component: crr.

Compounds on the reference map, across all species
Pyruvate; Acetyl-CoA; D-Glucose; Acetate; Oxaloacetate; Thiamin diphosphate; Phosphoenolpyruvate; Acetaldehyde; D-Fructose 6-phosphate; D-Glucose 1-phosphate; Glycerone phosphate; D-Glyceraldehyde 3-phosphate; (S)-Lactate; 3-Phospho-D-glycerate; beta-D-Glucose; 3-Phospho-D-glyceroyl phosphate; alpha-D-Glucose; D-Fructose 1,6-bisphosphate; Ethanol; 2-Phospho-D-glycerate; alpha-D-Glucose 6-phosphate; 2,3-Bisphospho-D-glycerate; beta-D-Glucose 6-phosphate; Salicin; 2-(alpha-Hydroxyethyl)thiamine diphosphate; Arbutin; Arbutin 6-phosphate; Salicin 6-phosphate; Enzyme N6-(lipoyl)lysine; Enzyme N6-(dihydrolipoyl)lysine; [Dihydrolipoyllysine-residue acetyltransferase] S-acetyldihydrolipoyllysine

Modules complete in this genome
Glycolysis, core module involving three-carbon compounds (M00002)

Related pathways
Pentose phosphate pathway; Starch and sucrose metabolism; Pyruvate metabolism; Propanoate metabolism; Carbon fixation by Calvin cycle
